Purine biosynthesis in Lutimonas YSD2104

Genome GCF_030503675.1 (Bacteroidota); 15 of 20 orthologous groups present.

- PurF, Glutamine phosphoribosylpyrophosphate amidotransferase (COG0034; EC 2.4.2.14): QZH61_RS15335 (WP_302044199.1, 630 aa)
  5-phospho-beta-D-ribosylamine + L-glutamate + diphosphate = 5-phospho-alpha-D-ribose 1-diphosphate + L-glutamine + H2O
- PurD, Phosphoribosylamine-glycine ligase (COG0151; EC 6.3.4.13): QZH61_RS00190 (WP_302044309.1, 423 aa)
  5-phospho-beta-D-ribosylamine + glycine + ATP = N(1)-(5-phospho-beta-D-ribosyl)glycinamide + ADP + phosphate + H(+)
- PurN, Folate-dependent phosphoribosylglycinamide formyltransferase (COG0299; EC 2.1.2.2): QZH61_RS14670 (WP_302044071.1, 190 aa)
  N(1)-(5-phospho-beta-D-ribosyl)glycinamide + (6R)-10-formyltetrahydrofolate = N(2)-formyl-N(1)-(5-phospho-beta-D-ribosyl)glycinamide + (6S)-5,6,7,8-tetrahydrofolate + H(+)
- PurL1, Phosphoribosylformylglycinamidine (FGAM) synthase, synthetase domain (COG0046; EC 6.3.5.3): QZH61_RS09630 (WP_302043120.1, 1220 aa)
  N(2)-formyl-N(1)-(5-phospho-beta-D-ribosyl)glycinamide + L-glutamine + ATP + H2O = 2-formamido-N(1)-(5-O-phospho-beta-D-ribosyl)acetamidine + L-glutamate + ADP + phosphate + H(+)
- PurL2, Phosphoribosylformylglycinamidine (FGAM) synthase, glutamine amidotransferase domain (COG0047; EC 6.3.5.3): QZH61_RS09630 (WP_302043120.1, 1220 aa)
  N(2)-formyl-N(1)-(5-phospho-beta-D-ribosyl)glycinamide + L-glutamine + ATP + H2O = 2-formamido-N(1)-(5-O-phospho-beta-D-ribosyl)acetamidine + L-glutamate + ADP + phosphate + H(+)
- PurM, Phosphoribosylaminoimidazole (AIR) synthetase (COG0150; EC 6.3.3.1): QZH61_RS02905 (WP_302044819.1, 391 aa)
  2-formamido-N(1)-(5-O-phospho-beta-D-ribosyl)acetamidine + ATP = 5-amino-1-(5-phospho-beta-D-ribosyl)imidazole + ADP + phosphate + H(+)
- PurK, Phosphoribosylaminoimidazole carboxylase (NCAIR synthetase) (COG0026; EC 6.3.4.18): QZH61_RS01545 (WP_302044559.1, 383 aa)
  5-amino-1-(5-phospho-beta-D-ribosyl)imidazole + hydrogencarbonate + ATP = 5-carboxyamino-1-(5-phospho-D-ribosyl)imidazole + ADP + phosphate + 2 H(+)
- PurE, Phosphoribosylcarboxyaminoimidazole (NCAIR) mutase (COG0041; EC 5.4.99.18): QZH61_RS13075 (WP_302043766.1, 161 aa)
  5-carboxyamino-1-(5-phospho-D-ribosyl)imidazole + H(+) = 5-amino-1-(5-phospho-D-ribosyl)imidazole-4-carboxylate
- PurC, Phosphoribosylaminoimidazole-succinocarboxamide (SAICAR) synthase (COG0152; EC 6.3.2.6): QZH61_RS04345 (WP_302045793.1, 317 aa)
  5-amino-1-(5-phospho-D-ribosyl)imidazole-4-carboxylate + L-aspartate + ATP = (2S)-2-[5-amino-1-(5-phospho-beta-D-ribosyl)imidazole-4-carboxamido]succinate + ADP + phosphate + 2 H(+)
- PurB, Adenylosuccinate lyase (COG0015; EC 4.3.2.2): QZH61_RS09445 (WP_302043084.1, 447 aa)
  (1) N(6)-(1,2-dicarboxyethyl)-AMP = fumarate + AMP. (2) (2S)-2-[5-amino-1-(5-phospho-beta-D-ribosyl)imidazole-4-carboxamido]succinate = 5-amino-1-(5-phospho-beta-D-ribosyl)imidazole-4-carboxamide + fumarate
- PurH, Phosphoribosylaminoimidazolecarboxamide formyltransferase (AICAR transformylase) (COG0138; EC 2.1.2.3): QZH61_RS03665 (WP_302044958.1, 510 aa)
  (6R)-10-formyltetrahydrofolate + 5-amino-1-(5-phospho-beta-D-ribosyl)imidazole-4-carboxamide = 5-formamido-1-(5-phospho-D-ribosyl)imidazole-4-carboxamide + (6S)-5,6,7,8-tetrahydrofolate
- PurA, Adenylosuccinate synthase (COG0104; EC 6.3.4.4): QZH61_RS09670 (WP_302043127.1, 422 aa)
  IMP + L-aspartate + GTP = N(6)-(1,2-dicarboxyethyl)-AMP + GDP + phosphate + 2 H(+)
- GuaB, IMP dehydrogenase/GMP reductase (COG0516; EC 1.1.1.205): QZH61_RS05060 (WP_302045215.1, 488 aa)
  IMP + NAD(+) + H2O = XMP + NADH + H(+)
- GuaA1, GMP synthase, glutamine amidotransferase domain (COG0518; EC 6.3.5.2): QZH61_RS10185 (WP_302043225.1, 510 aa), QZH61_RS14075 (WP_302043961.1, 242 aa)
  XMP + L-glutamine + ATP + H2O = GMP + L-glutamate + AMP + diphosphate + 2 H(+)
- GuaA2, GMP synthase, PP-ATPase domain/subunit (COG0519; EC 6.3.5.2): QZH61_RS10185 (WP_302043225.1, 510 aa)
  XMP + L-glutamine + ATP + H2O = GMP + L-glutamate + AMP + diphosphate + 2 H(+)
Not found in this genome: PurT (COG0027), PurU (COG0788), PurS (COG1828), PurP (COG1759), PurO (COG3363)
